Glycerophospholipid metabolism - Andrographis paniculata
KEGG pathway apan00564
Organism: Andrographis paniculata (Eukaryotes > Plants > Eudicots > Acanthus family)
Derived from the reference map by orthology, which does not show that the pathway is active here.
Class: Metabolism > Lipid metabolism

## Reactions
* Phosphatidate => 1,2-Diacyl-sn-glycerol. Phosphatidate + H2O <=> 1,2-Diacyl-sn-glycerol + Orthophosphate (R02239, EC 3.1.3.4). Catalysed by phosphatidate phosphatase LPIN: 127246865, 127250931; diacylglycerol diphosphate phosphatase / phosphatidate phosphatase: 127242400, 127261421, 127261790, 127261791, 127263890.
* 1,2-Diacyl-sn-glycerol => Phosphatidate. ATP + 1,2-Diacyl-sn-glycerol <=> ADP + Phosphatidate (R02240, EC 2.7.1.107). Catalysed by diacylglycerol kinase (ATP): 127240912, 127242155, 127244086, 127247440, 127253418, 127253957, 127254503, 127257988, 127264923.
* Phosphatidylcholine => Choline phosphate + 1,2-Diacyl-sn-glycerol. Phosphatidylcholine + H2O <=> 1,2-Diacyl-sn-glycerol + Choline phosphate (R01312, EC 3.1.4.3). Catalysed by phospholipase C: 127239865.
* Phosphatidylcholine => 1-Acyl-sn-glycero-3-phosphocholine. Phosphatidylcholine + H2O <=> 1-Acyl-sn-glycero-3-phosphocholine + Fatty acid (R01315, EC 3.1.1.4). Catalysed by TAG lipase / steryl ester hydrolase / phospholipase A2 / LPA acyltransferase: 127256749, 127264241.
* 1-Acyl-sn-glycero-3-phosphocholine => Phosphatidylcholine. Acyl-CoA + 1-Acyl-sn-glycero-3-phosphocholine <=> CoA + Phosphatidylcholine (R01318, EC 2.3.1.23). Catalysed by lysophospholipid acyltransferase: 127250739, 127255770.
* sn-Glycerol 3-phosphate <=> Glycerone phosphate. sn-Glycerol 3-phosphate + NAD+ <=> Glycerone phosphate + NADH + H+ (R00842, EC 1.1.1.8). Catalysed by glycerol-3-phosphate dehydrogenase (NAD+): 127243761, 127258599, 127259644, 127262075, 127263593.
* 1-Acyl-sn-glycerol 3-phosphate => Phosphatidate. Phosphatidate + CoA <=> 1-Acyl-sn-glycerol 3-phosphate + Acyl-CoA (R02241, EC 2.3.1.51). Catalysed by 1-acyl-sn-glycerol-3-phosphate acyltransferase: 127259439; lysocardiolipin and lysophospholipid acyltransferase: 127252622, 127265330; lysophospholipid acyltransferase: 127250739, 127255770; lysophosphatidic acid acyltransferase / lysophosphatidylinositol acyltransferase: 127242977, 127256792, 127266385; TAG lipase / steryl ester hydrolase / phospholipase A2 / LPA acyltransferase: 127256749, 127264241.
* sn-Glycerol 3-phosphate <=> Glycerone phosphate. sn-Glycerol 3-phosphate + FAD <=> Glycerone phosphate + FADH2 (R00848, EC 1.1.5.3). Catalysed by glycerol-3-phosphate dehydrogenase: 127243860, 127251247.
* sn-Glycerol 3-phosphate => 1-Acyl-sn-glycerol 3-phosphate. sn-Glycerol 3-phosphate + Acyl-CoA <=> 1-Acyl-sn-glycerol 3-phosphate + CoA (R00851, EC 2.3.1.15). Catalysed by glycerol-3-phosphate O-acyltransferase: 127255565; glycerol-3-phosphate O-acyltransferase 3/4: 127252700, 127256483; glycerol-3-phosphate acyltransferase: 127241173, 127244874, 127251952, 127252414, 127265081, 127266008.
* CDP-glycerol => sn-Glycerol 3-phosphate. CDP-glycerol + H2O <=> CMP + sn-Glycerol 3-phosphate (R00855, EC 3.6.1.16). Catalysed by manganese-dependent ADP-ribose/CDP-alcohol diphosphatase: 127252867, 127255344.
* Acyl-CoA + sn-Glycerol 3-phosphate => 2-Acyl-sn-glycerol 3-phosphate. sn-Glycerol 3-phosphate + Acyl-CoA <=> 2-Acyl-sn-glycerol 3-phosphate + CoA (R06872, EC 2.3.1.198). Catalysed by glycerol-3-phosphate acyltransferase: 127241173, 127244874, 127251952, 127252414, 127265081, 127266008.
* Phosphatidylethanolamine => Ethanolamine phosphate + 1,2-Diacyl-sn-glycerol. Phosphatidylethanolamine + H2O <=> 1,2-Diacyl-sn-glycerol + Ethanolamine phosphate (R02052, EC 3.1.4.3). Catalysed by phospholipase C: 127239865.
* Phosphatidylethanolamine => 1-Acyl-sn-glycero-3-phosphoethanolamine. Phosphatidylethanolamine + H2O <=> 1-Acyl-sn-glycero-3-phosphoethanolamine + Fatty acid (R02053, EC 3.1.1.4). Catalysed by TAG lipase / steryl ester hydrolase / phospholipase A2 / LPA acyltransferase: 127256749, 127264241.
* 1-Acyl-sn-glycero-3-phosphoethanolamine => Phosphatidylethanolamine. Phosphatidylethanolamine + CoA <=> 1-Acyl-sn-glycero-3-phosphoethanolamine + Acyl-CoA (R04480, EC 2.3.1.23). Catalysed by lysophospholipid acyltransferase: 127250739, 127255770.
* Phosphatidylglycerol => 1,2-Diacyl-sn-glycerol + 1,2-Diacyl-sn-glycerol. Phosphatidylglycerol + H2O <=> 1,2-Diacyl-sn-glycerol + sn-Glycerol 3-phosphate (R02027, EC 3.1.4.3). Catalysed by phospholipase C: 127239865.
* Monolysocardiolipin => Cardiolipin. Acyl-CoA + Monolysocardiolipin <=> CoA + Cardiolipin (R09037, EC 2.3.1.-). Catalysed by lysocardiolipin and lysophospholipid acyltransferase: 127252622, 127265330.
* 1-Acylglycerophosphoinositol => 1-Phosphatidyl-D-myo-inositol. Acyl-CoA + 1-Acylglycerophosphoinositol <=> CoA + 1-Phosphatidyl-D-myo-inositol (R09034, EC 2.3.1.-). Catalysed by lysocardiolipin and lysophospholipid acyltransferase: 127252622, 127265330; lysophospholipid acyltransferase: 127250739, 127255770; lysophosphatidic acid acyltransferase / lysophosphatidylinositol acyltransferase: 127242977, 127256792, 127266385.
* 1-Acyl-sn-glycero-3-phosphoserine => Phosphatidylserine. Acyl-CoA + 1-Acyl-sn-glycero-3-phosphoserine <=> CoA + Phosphatidylserine (R09035, EC 2.3.1.-). Catalysed by lysophospholipid acyltransferase: 127250739, 127255770.
* 1-Acyl-sn-glycero-3-phosphoglycerol => Phosphatidylglycerol. Acyl-CoA + 1-Acyl-sn-glycero-3-phosphoglycerol <=> CoA + Phosphatidylglycerol (R09036, EC 2.3.1.-). Catalysed by lysocardiolipin and lysophospholipid acyltransferase: 127252622, 127265330; lysophospholipid acyltransferase: 127250739, 127255770.

## Modules complete in this genome
* Phosphatidylethanolamine (PE) biosynthesis, ethanolamine => PE (M00092)
